Fatty acid synthesis in Lysinibacillus sphaericus OT4b49 (part 1 of 2)
Subsystem of AGORA2 Lysinibacillus sphaericus OT4b49, a genome-scale metabolic model of Lysinibacillus sphaericus OT4b49, version 2.01. It holds 119 reactions and 29 genes.
Reactions are grouped by the subsystem they have in other AGORA2 strains.

1. 2-methylpropionyl-ACPmalonyl-[acyl-carrier-protein] C-acyltransferase (decarboxylating), EC 2.3.1.41
   2-methylpropionyl-ACP,isobutyryl-ACP + proton + Malonyl-[acyl-carrier protein] → 4-methyl-3-oxo-pentanoyl-ACP + acyl carrier protein + Carbon dioxide  (cytoplasm)
   Genes: Lysinibacillus_sphaericus_OT4b49__.RAST.CDS.87 and (Lysinibacillus_sphaericus_OT4b49__.RAST.CDS.88 or Lysinibacillus_sphaericus_OT4b49__.RAST.CDS.1646)

2. 4-methyl-3-oxo-pentanoyl-ACPNADP+ oxidoreductase, EC 1.1.1.100
   4-methyl-3-oxo-pentanoyl-ACP + proton + Nicotinamide adenine dinucleotide phosphate - reduced ⇌ 4-methyl-3-hydroxy-pentanoyl-ACP + Nicotinamide adenine dinucleotide phosphate  (cytoplasm)
   Genes: Lysinibacillus_sphaericus_OT4b49__.RAST.CDS.3833 or Lysinibacillus_sphaericus_OT4b49__.RAST.CDS.2134 or Lysinibacillus_sphaericus_OT4b49__.RAST.CDS.734 or Lysinibacillus_sphaericus_OT4b49__.RAST.CDS.3336 or Lysinibacillus_sphaericus_OT4b49__.RAST.CDS.1786 or Lysinibacillus_sphaericus_OT4b49__.RAST.CDS.1016 or Lysinibacillus_sphaericus_OT4b49__.RAST.CDS.382 or Lysinibacillus_sphaericus_OT4b49__.RAST.CDS.3429 or Lysinibacillus_sphaericus_OT4b49__.RAST.CDS.237

3. 3-methylbutanoyl-ACPmalonyl-[acyl-carrier-protein] C-acyltransferase (decarboxylating), EC 2.3.1.41
   3-methylbutanoyl-ACP,isovaleryl-ACP + proton + Malonyl-[acyl-carrier protein] → 5-methyl-3-oxo-hexanoyl-ACP + acyl carrier protein + Carbon dioxide  (cytoplasm)
   Genes: Lysinibacillus_sphaericus_OT4b49__.RAST.CDS.87 and (Lysinibacillus_sphaericus_OT4b49__.RAST.CDS.88 or Lysinibacillus_sphaericus_OT4b49__.RAST.CDS.1646)

4. 5-methyl-3-oxo-hexanoyl-ACPNADP+ oxidoreductase, EC 1.1.1.100
   5-methyl-3-oxo-hexanoyl-ACP + proton + Nicotinamide adenine dinucleotide phosphate - reduced ⇌ 5-methyl-3-hydroxy-hexanoyl-ACP + Nicotinamide adenine dinucleotide phosphate  (cytoplasm)
   Genes: Lysinibacillus_sphaericus_OT4b49__.RAST.CDS.3336 or Lysinibacillus_sphaericus_OT4b49__.RAST.CDS.1016 or Lysinibacillus_sphaericus_OT4b49__.RAST.CDS.382 or Lysinibacillus_sphaericus_OT4b49__.RAST.CDS.1786 or Lysinibacillus_sphaericus_OT4b49__.RAST.CDS.3429 or Lysinibacillus_sphaericus_OT4b49__.RAST.CDS.237 or Lysinibacillus_sphaericus_OT4b49__.RAST.CDS.3833 or Lysinibacillus_sphaericus_OT4b49__.RAST.CDS.2134 or Lysinibacillus_sphaericus_OT4b49__.RAST.CDS.734

5. 5-methyl-3-hydroxy-hexanoyl-ACP hydro-lyase, EC 4.2.1.59
   5-methyl-3-hydroxy-hexanoyl-ACP → 5-methyl-trans-hex-2-enoyl-ACP + Water  (cytoplasm)

6. 5-methyl-trans-hex-2-enoyl-ACPNAD+ oxidoreductase (A-specific), EC 1.3.1.9
   5-methyl-trans-hex-2-enoyl-ACP + proton + Nicotinamide adenine dinucleotide - reduced → 5-methyl-hexanoyl-ACP + Nicotinamide adenine dinucleotide  (cytoplasm)
   Genes: Lysinibacillus_sphaericus_OT4b49__.RAST.CDS.769

7. 5-methyl-hexanoyl-ACPmalonyl-[acyl-carrier-protein] C-acyltransferase (decarboxylating), EC 2.3.1.41
   5-methyl-hexanoyl-ACP + proton + Malonyl-[acyl-carrier protein] → 7-methyl-3-oxo-octanoyl-ACP + acyl carrier protein + Carbon dioxide  (cytoplasm)
   Genes: Lysinibacillus_sphaericus_OT4b49__.RAST.CDS.87 and (Lysinibacillus_sphaericus_OT4b49__.RAST.CDS.1646 or Lysinibacillus_sphaericus_OT4b49__.RAST.CDS.88)

8. 7-methyl-3-oxo-octanoyl-ACPNADP+ oxidoreductase, EC 1.1.1.100
   7-methyl-3-oxo-octanoyl-ACP + proton + Nicotinamide adenine dinucleotide phosphate - reduced ⇌ 7-methyl-3-hydroxy-octanoyl-ACP + Nicotinamide adenine dinucleotide phosphate  (cytoplasm)
   Genes: Lysinibacillus_sphaericus_OT4b49__.RAST.CDS.2134 or Lysinibacillus_sphaericus_OT4b49__.RAST.CDS.734 or Lysinibacillus_sphaericus_OT4b49__.RAST.CDS.3833 or Lysinibacillus_sphaericus_OT4b49__.RAST.CDS.237 or Lysinibacillus_sphaericus_OT4b49__.RAST.CDS.3429 or Lysinibacillus_sphaericus_OT4b49__.RAST.CDS.1786 or Lysinibacillus_sphaericus_OT4b49__.RAST.CDS.382 or Lysinibacillus_sphaericus_OT4b49__.RAST.CDS.1016 or Lysinibacillus_sphaericus_OT4b49__.RAST.CDS.3336

9. 7-methyl-3-hydroxy-octanoyl-ACP hydro-lyase, EC 4.2.1.59
   7-methyl-3-hydroxy-octanoyl-ACP → 7-methyl-trans-oct-2-enoyl-ACP + Water  (cytoplasm)

10. 7-methyl-trans-oct-2-enoyl-ACPNAD+ oxidoreductase (A-specific), EC 1.3.1.9
   7-methyl-trans-oct-2-enoyl-ACP + proton + Nicotinamide adenine dinucleotide - reduced → 7-methyl-octanoyl-ACP + Nicotinamide adenine dinucleotide  (cytoplasm)
   Genes: Lysinibacillus_sphaericus_OT4b49__.RAST.CDS.769

11. 7-methyl-octanoyl-ACPmalonyl-[acyl-carrier-protein] C-acyltransferase (decarboxylating), EC 2.3.1.41
   7-methyl-octanoyl-ACP + proton + Malonyl-[acyl-carrier protein] → 9-methyl-3-oxo-decanoyl-ACP + acyl carrier protein + Carbon dioxide  (cytoplasm)
   Genes: Lysinibacillus_sphaericus_OT4b49__.RAST.CDS.87 and (Lysinibacillus_sphaericus_OT4b49__.RAST.CDS.88 or Lysinibacillus_sphaericus_OT4b49__.RAST.CDS.1646)

12. 9-methyl-3-oxo-decanoyl-ACPNADP+ oxidoreductase, EC 1.1.1.100
   9-methyl-3-oxo-decanoyl-ACP + proton + Nicotinamide adenine dinucleotide phosphate - reduced ⇌ 9-methyl-3-hydroxy-decanoyl-ACP + Nicotinamide adenine dinucleotide phosphate  (cytoplasm)
   Genes: Lysinibacillus_sphaericus_OT4b49__.RAST.CDS.3336 or Lysinibacillus_sphaericus_OT4b49__.RAST.CDS.3429 or Lysinibacillus_sphaericus_OT4b49__.RAST.CDS.237 or Lysinibacillus_sphaericus_OT4b49__.RAST.CDS.1016 or Lysinibacillus_sphaericus_OT4b49__.RAST.CDS.382 or Lysinibacillus_sphaericus_OT4b49__.RAST.CDS.1786 or Lysinibacillus_sphaericus_OT4b49__.RAST.CDS.2134 or Lysinibacillus_sphaericus_OT4b49__.RAST.CDS.734 or Lysinibacillus_sphaericus_OT4b49__.RAST.CDS.3833

13. 9-methyl-3-hydroxy-decanoyl-ACP hydro-lyase, EC 4.2.1.59
   9-methyl-3-hydroxy-decanoyl-ACP → 9-methyl-trans-dec-2-enoyl-ACP + Water  (cytoplasm)

14. 9-methyl-trans-dec-2-enoyl-ACPNAD+ oxidoreductase (A-specific), EC 1.3.1.9
   9-methyl-trans-dec-2-enoyl-ACP + proton + Nicotinamide adenine dinucleotide - reduced → 9-methyl-decanoyl-ACP + Nicotinamide adenine dinucleotide  (cytoplasm)
   Genes: Lysinibacillus_sphaericus_OT4b49__.RAST.CDS.769

15. 9-methyl-decanoyl-ACPmalonyl-[acyl-carrier-protein] C-acyltransferase (decarboxylating), EC 2.3.1.41
   9-methyl-decanoyl-ACP + proton + Malonyl-[acyl-carrier protein] → 11-methyl-3-oxo-dodecanoyl-ACP + acyl carrier protein + Carbon dioxide  (cytoplasm)
   Genes: Lysinibacillus_sphaericus_OT4b49__.RAST.CDS.87 and (Lysinibacillus_sphaericus_OT4b49__.RAST.CDS.1646 or Lysinibacillus_sphaericus_OT4b49__.RAST.CDS.88)

16. 11-methyl-3-oxo-dodecanoyl-ACPNADP+ oxidoreductase, EC 1.1.1.100
   11-methyl-3-oxo-dodecanoyl-ACP + proton + Nicotinamide adenine dinucleotide phosphate - reduced ⇌ 11-methyl-3-hydroxy-dodecanoyl-ACP + Nicotinamide adenine dinucleotide phosphate  (cytoplasm)
   Genes: Lysinibacillus_sphaericus_OT4b49__.RAST.CDS.2134 or Lysinibacillus_sphaericus_OT4b49__.RAST.CDS.734 or Lysinibacillus_sphaericus_OT4b49__.RAST.CDS.3833 or Lysinibacillus_sphaericus_OT4b49__.RAST.CDS.3336 or Lysinibacillus_sphaericus_OT4b49__.RAST.CDS.3429 or Lysinibacillus_sphaericus_OT4b49__.RAST.CDS.237 or Lysinibacillus_sphaericus_OT4b49__.RAST.CDS.1786 or Lysinibacillus_sphaericus_OT4b49__.RAST.CDS.1016 or Lysinibacillus_sphaericus_OT4b49__.RAST.CDS.382

17. 11-methyl-3-hydroxy-dodecanoyl-ACP hydro-lyase, EC 4.2.1.59
   11-methyl-3-hydroxy-dodecanoyl-ACP → 11-methyl-trans-dodec-2-enoyl-ACP + Water  (cytoplasm)

18. 11-methyl-trans-dodec-2-enoyl-ACPNAD+ oxidoreductase (A-specific), EC 1.3.1.9
   11-methyl-trans-dodec-2-enoyl-ACP + proton + Nicotinamide adenine dinucleotide - reduced → 11-methyl-dodecanoyl-ACP + Nicotinamide adenine dinucleotide  (cytoplasm)
   Genes: Lysinibacillus_sphaericus_OT4b49__.RAST.CDS.769

19. 11-methyl-dodecanoyl-ACPmalonyl-[acyl-carrier-protein] C-acyltransferase (decarboxylating), EC 2.3.1.41
   11-methyl-dodecanoyl-ACP + proton + Malonyl-[acyl-carrier protein] → 13-methyl-3-oxo-tetra-decanoyl-ACP + acyl carrier protein + Carbon dioxide  (cytoplasm)
   Genes: Lysinibacillus_sphaericus_OT4b49__.RAST.CDS.87 and (Lysinibacillus_sphaericus_OT4b49__.RAST.CDS.88 or Lysinibacillus_sphaericus_OT4b49__.RAST.CDS.1646)

20. 13-methyl-3-oxo-tetra-decanoyl-ACPNADP+ oxidoreductase, EC 1.1.1.100
   13-methyl-3-oxo-tetra-decanoyl-ACP + proton + Nicotinamide adenine dinucleotide phosphate - reduced ⇌ 13-methyl-3-hydroxy-tetra-decanoyl-ACP + Nicotinamide adenine dinucleotide phosphate  (cytoplasm)
   Genes: Lysinibacillus_sphaericus_OT4b49__.RAST.CDS.3336 or Lysinibacillus_sphaericus_OT4b49__.RAST.CDS.1786 or Lysinibacillus_sphaericus_OT4b49__.RAST.CDS.1016 or Lysinibacillus_sphaericus_OT4b49__.RAST.CDS.382 or Lysinibacillus_sphaericus_OT4b49__.RAST.CDS.3429 or Lysinibacillus_sphaericus_OT4b49__.RAST.CDS.237 or Lysinibacillus_sphaericus_OT4b49__.RAST.CDS.3833 or Lysinibacillus_sphaericus_OT4b49__.RAST.CDS.2134 or Lysinibacillus_sphaericus_OT4b49__.RAST.CDS.734

21. 13-methyl-3-hydroxy-tetra-decanoyl-ACP hydro-lyase, EC 4.2.1.59
   13-methyl-3-hydroxy-tetra-decanoyl-ACP → 13-methyl-trans-tetra-dec-2-enoyl-ACP + Water  (cytoplasm)

22. 13-methyl-trans-tetra-dec-2-enoyl-ACPNAD+ oxidoreductase (A-specific), EC 1.3.1.9
   13-methyl-trans-tetra-dec-2-enoyl-ACP + proton + Nicotinamide adenine dinucleotide - reduced → 13-methyl-tetra-decanoyl-ACP + Nicotinamide adenine dinucleotide  (cytoplasm)
   Genes: Lysinibacillus_sphaericus_OT4b49__.RAST.CDS.769

23. 13-methyl-tetra-decanoyl-ACPmalonyl-[acyl-carrier-protein] C-acyltransferase (decarboxylating), EC 2.3.1.41
   13-methyl-tetra-decanoyl-ACP + proton + Malonyl-[acyl-carrier protein] → 15-methyl-3-oxo-hexa-decanoyl-ACP + acyl carrier protein + Carbon dioxide  (cytoplasm)
   Genes: (Lysinibacillus_sphaericus_OT4b49__.RAST.CDS.1646 or Lysinibacillus_sphaericus_OT4b49__.RAST.CDS.88) and Lysinibacillus_sphaericus_OT4b49__.RAST.CDS.87

24. 15-methyl-3-oxo-hexa-decanoyl-ACPNADP+ oxidoreductase, EC 1.1.1.100
   15-methyl-3-oxo-hexa-decanoyl-ACP + proton + Nicotinamide adenine dinucleotide phosphate - reduced ⇌ 15-methyl-3-hydroxy-hexa-decanoyl-ACP + Nicotinamide adenine dinucleotide phosphate  (cytoplasm)
   Genes: Lysinibacillus_sphaericus_OT4b49__.RAST.CDS.3336 or Lysinibacillus_sphaericus_OT4b49__.RAST.CDS.1016 or Lysinibacillus_sphaericus_OT4b49__.RAST.CDS.382 or Lysinibacillus_sphaericus_OT4b49__.RAST.CDS.1786 or Lysinibacillus_sphaericus_OT4b49__.RAST.CDS.3429 or Lysinibacillus_sphaericus_OT4b49__.RAST.CDS.237 or Lysinibacillus_sphaericus_OT4b49__.RAST.CDS.3833 or Lysinibacillus_sphaericus_OT4b49__.RAST.CDS.2134 or Lysinibacillus_sphaericus_OT4b49__.RAST.CDS.734

25. 15-methyl-3-hydroxy-hexa-decanoyl-ACP hydro-lyase, EC 4.2.1.59
   15-methyl-3-hydroxy-hexa-decanoyl-ACP → 15-methyl-trans-hexa-dec-2-enoyl-ACP + Water  (cytoplasm)

26. 15-methyl-trans-hexa-dec-2-enoyl-ACPNAD+ oxidoreductase (A-specific), EC 1.3.1.9
   15-methyl-trans-hexa-dec-2-enoyl-ACP + proton + Nicotinamide adenine dinucleotide - reduced → 15-methyl-hexa-decanoyl-ACP + Nicotinamide adenine dinucleotide  (cytoplasm)
   Genes: Lysinibacillus_sphaericus_OT4b49__.RAST.CDS.769

27. 4-methyl-3-oxo-hexanoyl-ACPmalonyl-[acyl-carrier-protein] C-acyltransferase (decarboxylating), EC 2.3.1.41
   2-methylbutanoyl-ACP,2-methylbutyryl-ACP + proton + Malonyl-[acyl-carrier protein] → 4-methyl-3-oxo-hexanoyl-ACP + acyl carrier protein + Carbon dioxide  (cytoplasm)
   Genes: (Lysinibacillus_sphaericus_OT4b49__.RAST.CDS.88 or Lysinibacillus_sphaericus_OT4b49__.RAST.CDS.1646) and Lysinibacillus_sphaericus_OT4b49__.RAST.CDS.87

28. 4-methyl-3-oxo-hexanoyl-ACPNADP+ oxidoreductase, EC 1.1.1.100
   4-methyl-3-oxo-hexanoyl-ACP + proton + Nicotinamide adenine dinucleotide phosphate - reduced ⇌ 4-methyl-3-hydroxy-hexanoyl-ACP + Nicotinamide adenine dinucleotide phosphate  (cytoplasm)
   Genes: Lysinibacillus_sphaericus_OT4b49__.RAST.CDS.3429 or Lysinibacillus_sphaericus_OT4b49__.RAST.CDS.237 or Lysinibacillus_sphaericus_OT4b49__.RAST.CDS.1786 or Lysinibacillus_sphaericus_OT4b49__.RAST.CDS.1016 or Lysinibacillus_sphaericus_OT4b49__.RAST.CDS.382 or Lysinibacillus_sphaericus_OT4b49__.RAST.CDS.3336 or Lysinibacillus_sphaericus_OT4b49__.RAST.CDS.2134 or Lysinibacillus_sphaericus_OT4b49__.RAST.CDS.734 or Lysinibacillus_sphaericus_OT4b49__.RAST.CDS.3833

29. 4-methyl-3-hydroxy-hexanoyl-ACP hydro-lyase, EC 4.2.1.59
   4-methyl-3-hydroxy-hexanoyl-ACP → 4-methyl-trans-hex-2-enoyl-ACP + Water  (cytoplasm)

30. 4-methyl-trans-hex-2-enoyl-ACPNAD+ oxidoreductase (A-specific), EC 1.3.1.9
   4-methyl-trans-hex-2-enoyl-ACP + proton + Nicotinamide adenine dinucleotide - reduced → 4-methyl-hexanoyl-ACP + Nicotinamide adenine dinucleotide  (cytoplasm)
   Genes: Lysinibacillus_sphaericus_OT4b49__.RAST.CDS.769

31. 4-methyl-hexanoyl-ACPmalonyl-[acyl-carrier-protein] C-acyltransferase (decarboxylating), EC 2.3.1.41
   4-methyl-hexanoyl-ACP + proton + Malonyl-[acyl-carrier protein] → 6-methyl-3-oxo-octanoyl-ACP + acyl carrier protein + Carbon dioxide  (cytoplasm)
   Genes: (Lysinibacillus_sphaericus_OT4b49__.RAST.CDS.88 or Lysinibacillus_sphaericus_OT4b49__.RAST.CDS.1646) and Lysinibacillus_sphaericus_OT4b49__.RAST.CDS.87

32. 6-methyl-3-oxo-octanoyl-ACPNADP+ oxidoreductase, EC 1.1.1.100
   6-methyl-3-oxo-octanoyl-ACP + proton + Nicotinamide adenine dinucleotide phosphate - reduced ⇌ 6-methyl-3-hydroxy-octanoyl-ACP + Nicotinamide adenine dinucleotide phosphate  (cytoplasm)
   Genes: Lysinibacillus_sphaericus_OT4b49__.RAST.CDS.1786 or Lysinibacillus_sphaericus_OT4b49__.RAST.CDS.382 or Lysinibacillus_sphaericus_OT4b49__.RAST.CDS.1016 or Lysinibacillus_sphaericus_OT4b49__.RAST.CDS.3429 or Lysinibacillus_sphaericus_OT4b49__.RAST.CDS.237 or Lysinibacillus_sphaericus_OT4b49__.RAST.CDS.3336 or Lysinibacillus_sphaericus_OT4b49__.RAST.CDS.3833 or Lysinibacillus_sphaericus_OT4b49__.RAST.CDS.734 or Lysinibacillus_sphaericus_OT4b49__.RAST.CDS.2134

33. 6-methyl-3-hydroxy-octanoyl-ACP hydro-lyase, EC 4.2.1.59
   6-methyl-3-hydroxy-octanoyl-ACP → 6-methyl-trans-oct-2-enoyl-ACP + Water  (cytoplasm)

34. 6-methyl-trans-oct-2-enoyl-ACPNAD+ oxidoreductase (A-specific), EC 1.3.1.9
   6-methyl-trans-oct-2-enoyl-ACP + proton + Nicotinamide adenine dinucleotide - reduced → 6-methyl-octanoyl-ACP + Nicotinamide adenine dinucleotide  (cytoplasm)
   Genes: Lysinibacillus_sphaericus_OT4b49__.RAST.CDS.769

35. 6-methyl-octanoyl-ACPmalonyl-[acyl-carrier-protein] C-acyltransferase (decarboxylating), EC 2.3.1.41
   6-methyl-octanoyl-ACP + proton + Malonyl-[acyl-carrier protein] → 8-methyl-3-oxo-decanoyl-ACP + acyl carrier protein + Carbon dioxide  (cytoplasm)
   Genes: (Lysinibacillus_sphaericus_OT4b49__.RAST.CDS.88 or Lysinibacillus_sphaericus_OT4b49__.RAST.CDS.1646) and Lysinibacillus_sphaericus_OT4b49__.RAST.CDS.87

36. 8-methyl-3-oxo-decanoyl-ACPNADP+ oxidoreductase, EC 1.1.1.100
   8-methyl-3-oxo-decanoyl-ACP + proton + Nicotinamide adenine dinucleotide phosphate - reduced ⇌ 8-methyl-3-hydroxy-decanoyl-ACP + Nicotinamide adenine dinucleotide phosphate  (cytoplasm)
   Genes: Lysinibacillus_sphaericus_OT4b49__.RAST.CDS.237 or Lysinibacillus_sphaericus_OT4b49__.RAST.CDS.3429 or Lysinibacillus_sphaericus_OT4b49__.RAST.CDS.382 or Lysinibacillus_sphaericus_OT4b49__.RAST.CDS.1016 or Lysinibacillus_sphaericus_OT4b49__.RAST.CDS.1786 or Lysinibacillus_sphaericus_OT4b49__.RAST.CDS.3336 or Lysinibacillus_sphaericus_OT4b49__.RAST.CDS.2134 or Lysinibacillus_sphaericus_OT4b49__.RAST.CDS.734 or Lysinibacillus_sphaericus_OT4b49__.RAST.CDS.3833

37. 8-methyl-3-hydroxy-decanoyl-ACP hydro-lyase, EC 4.2.1.59
   8-methyl-3-hydroxy-decanoyl-ACP → 8-methyl-trans-dec-2-enoyl-ACP + Water  (cytoplasm)

38. 8-methyl-trans-dec-2-enoyl-ACPNAD+ oxidoreductase (A-specific), EC 1.3.1.9
   8-methyl-trans-dec-2-enoyl-ACP + proton + Nicotinamide adenine dinucleotide - reduced → 8-methyl-decanoyl-ACP + Nicotinamide adenine dinucleotide  (cytoplasm)
   Genes: Lysinibacillus_sphaericus_OT4b49__.RAST.CDS.769

39. 8-methyl-decanoyl-ACPmalonyl-[acyl-carrier-protein] C-acyltransferase (decarboxylating), EC 2.3.1.41
   8-methyl-decanoyl-ACP + proton + Malonyl-[acyl-carrier protein] → 10-methyl-3-oxo-dodecanoyl-ACP + acyl carrier protein + Carbon dioxide  (cytoplasm)
   Genes: (Lysinibacillus_sphaericus_OT4b49__.RAST.CDS.88 or Lysinibacillus_sphaericus_OT4b49__.RAST.CDS.1646) and Lysinibacillus_sphaericus_OT4b49__.RAST.CDS.87

40. 10-methyl-3-oxo-dodecanoyl-ACPNADP+ oxidoreductase, EC 1.1.1.100
   10-methyl-3-oxo-dodecanoyl-ACP + proton + Nicotinamide adenine dinucleotide phosphate - reduced ⇌ 10-methyl-3-hydroxy-dodecanoyl-ACP + Nicotinamide adenine dinucleotide phosphate  (cytoplasm)
   Genes: Lysinibacillus_sphaericus_OT4b49__.RAST.CDS.2134 or Lysinibacillus_sphaericus_OT4b49__.RAST.CDS.734 or Lysinibacillus_sphaericus_OT4b49__.RAST.CDS.3833 or Lysinibacillus_sphaericus_OT4b49__.RAST.CDS.237 or Lysinibacillus_sphaericus_OT4b49__.RAST.CDS.3429 or Lysinibacillus_sphaericus_OT4b49__.RAST.CDS.1786 or Lysinibacillus_sphaericus_OT4b49__.RAST.CDS.1016 or Lysinibacillus_sphaericus_OT4b49__.RAST.CDS.382 or Lysinibacillus_sphaericus_OT4b49__.RAST.CDS.3336

41. 10-methyl-3-hydroxy-dodecanoyl-ACP hydro-lyase, EC 4.2.1.59
   10-methyl-3-hydroxy-dodecanoyl-ACP → 10-methyl-trans-dodec-2-enoyl-ACP + Water  (cytoplasm)

42. 10-methyl-trans-dodec-2-enoyl-ACPNAD+ oxidoreductase (A-specific), EC 1.3.1.9
   10-methyl-trans-dodec-2-enoyl-ACP + proton + Nicotinamide adenine dinucleotide - reduced → 10-methyl-dodecanoyl-ACP + Nicotinamide adenine dinucleotide  (cytoplasm)
   Genes: Lysinibacillus_sphaericus_OT4b49__.RAST.CDS.769

43. 10-methyl-dodecanoyl-ACPmalonyl-[acyl-carrier-protein] C-acyltransferase (decarboxylating), EC 2.3.1.41
   10-methyl-dodecanoyl-ACP + proton + Malonyl-[acyl-carrier protein] → 12-methyl-3-oxo-tetra-decanoyl-ACP + acyl carrier protein + Carbon dioxide  (cytoplasm)
   Genes: Lysinibacillus_sphaericus_OT4b49__.RAST.CDS.87 and (Lysinibacillus_sphaericus_OT4b49__.RAST.CDS.1646 or Lysinibacillus_sphaericus_OT4b49__.RAST.CDS.88)

44. 12-methyl-3-oxo-tetra-decanoyl-ACPNADP+ oxidoreductase, EC 1.1.1.100
   12-methyl-3-oxo-tetra-decanoyl-ACP + proton + Nicotinamide adenine dinucleotide phosphate - reduced ⇌ 12-methyl-3-hydroxy-tetra-decanoyl-ACP + Nicotinamide adenine dinucleotide phosphate  (cytoplasm)
   Genes: Lysinibacillus_sphaericus_OT4b49__.RAST.CDS.237 or Lysinibacillus_sphaericus_OT4b49__.RAST.CDS.3429 or Lysinibacillus_sphaericus_OT4b49__.RAST.CDS.1786 or Lysinibacillus_sphaericus_OT4b49__.RAST.CDS.1016 or Lysinibacillus_sphaericus_OT4b49__.RAST.CDS.382 or Lysinibacillus_sphaericus_OT4b49__.RAST.CDS.3336 or Lysinibacillus_sphaericus_OT4b49__.RAST.CDS.2134 or Lysinibacillus_sphaericus_OT4b49__.RAST.CDS.734 or Lysinibacillus_sphaericus_OT4b49__.RAST.CDS.3833

45. 12-methyl-3-hydroxy-tetra-decanoyl-ACP hydro-lyase, EC 4.2.1.59
   12-methyl-3-hydroxy-tetra-decanoyl-ACP → 12-methyl-trans-tetra-dec-2-enoyl-ACP + Water  (cytoplasm)

46. 12-methyl-trans-tetra-dec-2-enoyl-ACPNAD+ oxidoreductase (A-specific), EC 1.3.1.9
   12-methyl-trans-tetra-dec-2-enoyl-ACP + proton + Nicotinamide adenine dinucleotide - reduced → 12-methyl-tetra-decanoyl-ACP + Nicotinamide adenine dinucleotide  (cytoplasm)
   Genes: Lysinibacillus_sphaericus_OT4b49__.RAST.CDS.769

47. 12-methyl-tetra-decanoyl-ACPmalonyl-[acyl-carrier-protein] C-acyltransferase (decarboxylating), EC 2.3.1.41
   12-methyl-tetra-decanoyl-ACP + proton + Malonyl-[acyl-carrier protein] → 14-methyl-3-oxo-hexa-decanoyl-ACP + acyl carrier protein + Carbon dioxide  (cytoplasm)
   Genes: (Lysinibacillus_sphaericus_OT4b49__.RAST.CDS.88 or Lysinibacillus_sphaericus_OT4b49__.RAST.CDS.1646) and Lysinibacillus_sphaericus_OT4b49__.RAST.CDS.87

48. 14-methyl-3-oxo-hexa-decanoyl-ACPNADP+ oxidoreductase, EC 1.1.1.100
   14-methyl-3-oxo-hexa-decanoyl-ACP + proton + Nicotinamide adenine dinucleotide phosphate - reduced ⇌ 14-methyl-3-hydroxy-hexa-decanoyl-ACP + Nicotinamide adenine dinucleotide phosphate  (cytoplasm)
   Genes: Lysinibacillus_sphaericus_OT4b49__.RAST.CDS.2134 or Lysinibacillus_sphaericus_OT4b49__.RAST.CDS.734 or Lysinibacillus_sphaericus_OT4b49__.RAST.CDS.3833 or Lysinibacillus_sphaericus_OT4b49__.RAST.CDS.3336 or Lysinibacillus_sphaericus_OT4b49__.RAST.CDS.3429 or Lysinibacillus_sphaericus_OT4b49__.RAST.CDS.237 or Lysinibacillus_sphaericus_OT4b49__.RAST.CDS.1786 or Lysinibacillus_sphaericus_OT4b49__.RAST.CDS.1016 or Lysinibacillus_sphaericus_OT4b49__.RAST.CDS.382

49. 14-methyl-3-hydroxy-hexa-decanoyl-ACP hydro-lyase, EC 4.2.1.59
   14-methyl-3-hydroxy-hexa-decanoyl-ACP → 14-methyl-trans-hexa-dec-2-enoyl-ACP + Water  (cytoplasm)

50. 14-methyl-trans-hexa-dec-2-enoyl-ACPNAD+ oxidoreductase (A-specific), EC 1.3.1.9
   14-methyl-trans-hexa-dec-2-enoyl-ACP + proton + Nicotinamide adenine dinucleotide - reduced → 14-methyl-hexa-decanoyl-ACP + Nicotinamide adenine dinucleotide  (cytoplasm)
   Genes: Lysinibacillus_sphaericus_OT4b49__.RAST.CDS.769

51. enoyl-[acyl-carrier-protein] reductase (NADH) (n-C10:0), EC 1.3.1.9
   proton + Nicotinamide adenine dinucleotide - reduced + trans-Dec-2-enoyl-[acyl-carrier protein] → Decanoyl-ACP (n-C10:0ACP) + Nicotinamide adenine dinucleotide  (cytoplasm)
   Genes: Lysinibacillus_sphaericus_OT4b49__.RAST.CDS.769

52. 3-oxoacyl-[acyl-carrier-protein] synthase (n-C12:0), EC 2.3.1.41
   Decanoyl-ACP (n-C10:0ACP) + proton + Malonyl-[acyl-carrier protein] → 3-Oxododecanoyl-[acyl-carrier protein] + acyl carrier protein + Carbon dioxide  (cytoplasm)
   Genes: (Lysinibacillus_sphaericus_OT4b49__.RAST.CDS.1646 or Lysinibacillus_sphaericus_OT4b49__.RAST.CDS.88) and Lysinibacillus_sphaericus_OT4b49__.RAST.CDS.87

53. 3-oxoacyl-[acyl-carrier-protein] reductase (n-C12:0), EC 1.1.1.100
   3-Oxododecanoyl-[acyl-carrier protein] + proton + Nicotinamide adenine dinucleotide phosphate - reduced ⇌ (R)-3-Hydroxydodecanoyl-[acyl-carrier protein] + Nicotinamide adenine dinucleotide phosphate  (cytoplasm)
   Genes: Lysinibacillus_sphaericus_OT4b49__.RAST.CDS.3336 or Lysinibacillus_sphaericus_OT4b49__.RAST.CDS.237 or Lysinibacillus_sphaericus_OT4b49__.RAST.CDS.3429 or Lysinibacillus_sphaericus_OT4b49__.RAST.CDS.1016 or Lysinibacillus_sphaericus_OT4b49__.RAST.CDS.382 or Lysinibacillus_sphaericus_OT4b49__.RAST.CDS.1786 or Lysinibacillus_sphaericus_OT4b49__.RAST.CDS.734 or Lysinibacillus_sphaericus_OT4b49__.RAST.CDS.2134 or Lysinibacillus_sphaericus_OT4b49__.RAST.CDS.3833

54. 10-methyl-trans-undec-2-enoyl-ACPNAD+ oxidoreductase (A-specific), EC 1.3.1.9
   10-methyl-trans-undec-2-enoyl-ACP + proton + Nicotinamide adenine dinucleotide - reduced → 10-methyl-undecanoyl-ACP + Nicotinamide adenine dinucleotide  (cytoplasm)
   Genes: Lysinibacillus_sphaericus_OT4b49__.RAST.CDS.769

55. 10-methyl-undecanoyl-ACPmalonyl-[acyl-carrier-protein] C-acyltransferase (decarboxylating), EC 2.3.1.41
   10-methyl-undecanoyl-ACP + proton + Malonyl-[acyl-carrier protein] → 12-methyl-3-oxo-tridecanoyl-ACP + acyl carrier protein + Carbon dioxide  (cytoplasm)
   Genes: (Lysinibacillus_sphaericus_OT4b49__.RAST.CDS.1646 or Lysinibacillus_sphaericus_OT4b49__.RAST.CDS.88) and Lysinibacillus_sphaericus_OT4b49__.RAST.CDS.87

56. 12-methyl-3-oxo-tridecanoyl-ACPNADP+ oxidoreductase, EC 1.1.1.100
   12-methyl-3-oxo-tridecanoyl-ACP + proton + Nicotinamide adenine dinucleotide phosphate - reduced ⇌ 12-methyl-3-hydroxy-tridecanoyl-ACP + Nicotinamide adenine dinucleotide phosphate  (cytoplasm)
   Genes: Lysinibacillus_sphaericus_OT4b49__.RAST.CDS.2134 or Lysinibacillus_sphaericus_OT4b49__.RAST.CDS.734 or Lysinibacillus_sphaericus_OT4b49__.RAST.CDS.3833 or Lysinibacillus_sphaericus_OT4b49__.RAST.CDS.237 or Lysinibacillus_sphaericus_OT4b49__.RAST.CDS.3429 or Lysinibacillus_sphaericus_OT4b49__.RAST.CDS.382 or Lysinibacillus_sphaericus_OT4b49__.RAST.CDS.1016 or Lysinibacillus_sphaericus_OT4b49__.RAST.CDS.1786 or Lysinibacillus_sphaericus_OT4b49__.RAST.CDS.3336

57. enoyl-[acyl-carrier-protein] reductase (NADH) (n-C12:0), EC 1.3.1.9
   proton + Nicotinamide adenine dinucleotide - reduced + trans-Dodec-2-enoyl-[acyl-carrier protein] → Dodecanoyl-ACP (n-C12:0ACP) + Nicotinamide adenine dinucleotide  (cytoplasm)
   Genes: Lysinibacillus_sphaericus_OT4b49__.RAST.CDS.769

58. 3-oxoacyl-[acyl-carrier-protein] synthase (n-C14:0), EC 2.3.1.41
   Dodecanoyl-ACP (n-C12:0ACP) + proton + Malonyl-[acyl-carrier protein] → 3-Oxotetradecanoyl-[acyl-carrier protein] + acyl carrier protein + Carbon dioxide  (cytoplasm)
   Genes: Lysinibacillus_sphaericus_OT4b49__.RAST.CDS.87 and (Lysinibacillus_sphaericus_OT4b49__.RAST.CDS.88 or Lysinibacillus_sphaericus_OT4b49__.RAST.CDS.1646)

59. 3-oxoacyl-[acyl-carrier-protein] reductase (n-C14:0), EC 1.1.1.100
   3-Oxotetradecanoyl-[acyl-carrier protein] + proton + Nicotinamide adenine dinucleotide phosphate - reduced ⇌ (R)-3-Hydroxytetradecanoyl-[acyl-carrier protein] + Nicotinamide adenine dinucleotide phosphate  (cytoplasm)
   Genes: Lysinibacillus_sphaericus_OT4b49__.RAST.CDS.3336 or Lysinibacillus_sphaericus_OT4b49__.RAST.CDS.237 or Lysinibacillus_sphaericus_OT4b49__.RAST.CDS.3429 or Lysinibacillus_sphaericus_OT4b49__.RAST.CDS.382 or Lysinibacillus_sphaericus_OT4b49__.RAST.CDS.1016 or Lysinibacillus_sphaericus_OT4b49__.RAST.CDS.1786 or Lysinibacillus_sphaericus_OT4b49__.RAST.CDS.2134 or Lysinibacillus_sphaericus_OT4b49__.RAST.CDS.734 or Lysinibacillus_sphaericus_OT4b49__.RAST.CDS.3833

60. 12-methyl-trans-tridec-2-enoyl-ACPNAD+ oxidoreductase (A-specific), EC 1.3.1.9
   12-methyl-trans-tridec-2-enoyl-ACP + proton + Nicotinamide adenine dinucleotide - reduced → 12-methyl-tridecanoyl-ACP + Nicotinamide adenine dinucleotide  (cytoplasm)
   Genes: Lysinibacillus_sphaericus_OT4b49__.RAST.CDS.769

61. 12-methyl-tridecanoyl-ACPmalonyl-[acyl-carrier-protein] C-acyltransferase (decarboxylating), EC 2.3.1.41
   12-methyl-tridecanoyl-ACP + proton + Malonyl-[acyl-carrier protein] → 14-methyl-3-oxo-pentadecanoyl-ACP + acyl carrier protein + Carbon dioxide  (cytoplasm)
   Genes: (Lysinibacillus_sphaericus_OT4b49__.RAST.CDS.88 or Lysinibacillus_sphaericus_OT4b49__.RAST.CDS.1646) and Lysinibacillus_sphaericus_OT4b49__.RAST.CDS.87

62. 14-methyl-3-oxo-pentadecanoyl-ACPNADP+ oxidoreductase, EC 1.1.1.100
   14-methyl-3-oxo-pentadecanoyl-ACP + proton + Nicotinamide adenine dinucleotide phosphate - reduced ⇌ 14-methyl-3-hydroxy-pentadecanoyl-ACP + Nicotinamide adenine dinucleotide phosphate  (cytoplasm)
   Genes: Lysinibacillus_sphaericus_OT4b49__.RAST.CDS.3336 or Lysinibacillus_sphaericus_OT4b49__.RAST.CDS.237 or Lysinibacillus_sphaericus_OT4b49__.RAST.CDS.3429 or Lysinibacillus_sphaericus_OT4b49__.RAST.CDS.1016 or Lysinibacillus_sphaericus_OT4b49__.RAST.CDS.382 or Lysinibacillus_sphaericus_OT4b49__.RAST.CDS.1786 or Lysinibacillus_sphaericus_OT4b49__.RAST.CDS.2134 or Lysinibacillus_sphaericus_OT4b49__.RAST.CDS.734 or Lysinibacillus_sphaericus_OT4b49__.RAST.CDS.3833

63. enoyl-[acyl-carrier-protein] reductase (NADH) (n-C14:0), EC 1.3.1.9
   proton + Nicotinamide adenine dinucleotide - reduced + trans-Tetradec-2-enoyl-[acyl-carrier protein] → Myristoyl-ACP (n-C14:0ACP) + Nicotinamide adenine dinucleotide  (cytoplasm)
   Genes: Lysinibacillus_sphaericus_OT4b49__.RAST.CDS.769